A KEGG organism pathway
Organism: Lysobacter soyae (Prokaryotes > Bacteria > other Gammaproteobacteria > Lysobacter)
Projected from a reference pathway through KEGG orthologs, so not all of it need apply to this organism.
Only part of this genome's gene assignments is listed here.

[Reaction sequence 1 (genes listed for only part of it)]
1) Glycerone phosphate <=> D-Glyceraldehyde 3-phosphate. D-Glyceraldehyde 3-phosphate <=> Glycerone phosphate (R01015, EC 5.3.1.1). Catalysed by triosephosphate isomerase (TIM): tpiA (H8L67_05445).
2) D-Glyceraldehyde 3-phosphate <=> 3-Phospho-D-glyceroyl phosphate. D-Glyceraldehyde 3-phosphate + Orthophosphate + NAD+ <=> 3-Phospho-D-glyceroyl phosphate + NADH + H+ (R01061, EC 1.2.1.12). Catalysed by glyceraldehyde 3-phosphate dehydrogenase (phosphorylating): gap (H8L67_02455).
3) 3-Phospho-D-glyceroyl phosphate <=> 3-Phospho-D-glycerate. Reaction R01512.
4) 3-Phospho-D-glycerate <=> 2-Phospho-D-glycerate. 2-Phospho-D-glycerate <=> 3-Phospho-D-glycerate (R01518, EC 5.4.2.12). Catalysed by 2,3-bisphosphoglycerate-independent phosphoglycerate mutase: gpmI (H8L67_01370).
5) 2-Phospho-D-glycerate <=> Phosphoenolpyruvate. 2-Phospho-D-glycerate <=> Phosphoenolpyruvate + H2O (R00658, EC 4.2.1.11). Catalysed by enolase 1/2/3: eno (H8L67_07095).
6) Phosphoenolpyruvate => Pyruvate. ATP + Pyruvate <=> ADP + Phosphoenolpyruvate (R00200, EC 2.7.1.40). Catalysed by pyruvate kinase: pyk (H8L67_02475).

[Further reactions]
- alpha-D-Glucose 6-phosphate <=> D-Fructose 6-phosphate (R13199, EC 5.3.1.9). Catalysed by glucose-6-phosphate isomerase: pgi (H8L67_05295).
- Pyruvate + Thiamin diphosphate => 2-(alpha-Hydroxyethyl)thiamine diphosphate. Pyruvate + Thiamin diphosphate <=> 2-(alpha-Hydroxyethyl)thiamine diphosphate + CO2 (R00014, EC 1.2.4.1). Catalysed by pyruvate dehydrogenase E1 component: aceE (H8L67_01735).
- 2-(alpha-Hydroxyethyl)thiamine diphosphate + Enzyme N6-(lipoyl)lysine <=> [Dihydrolipoyllysine-residue acetyltransferase] S-acetyldihydrolipoyllysine + Thiamin diphosphate (R03270, EC 1.2.4.1). Catalysed by pyruvate dehydrogenase E1 component: aceE.
- Enzyme N6-(dihydrolipoyl)lysine <=> Enzyme N6-(lipoyl)lysine. Enzyme N6-(dihydrolipoyl)lysine + NAD+ <=> Enzyme N6-(lipoyl)lysine + NADH + H+ (R07618, EC 1.8.1.4). Catalysed by dihydrolipoyl dehydrogenase: lpdA (H8L67_05690), lpdA (H8L67_10130).
- alpha-D-Glucose 6-phosphate <=> beta-D-Glucose 6-phosphate (R02739, EC 5.3.1.9). Catalysed by glucose-6-phosphate isomerase: pgi.
- alpha-D-Glucose 6-phosphate <=> beta-D-Fructose 6-phosphate (R02740, EC 5.3.1.9). Catalysed by glucose-6-phosphate isomerase: pgi.
- Pyruvate <=> Phosphoenolpyruvate. ATP + Pyruvate + H2O <=> AMP + Phosphoenolpyruvate + Orthophosphate (R00199, EC 2.7.9.2). Catalysed by pyruvate, water dikinase: ppsA (H8L67_05005).
- Acetate => Acetyl-CoA. ATP + Acetate + CoA <=> AMP + Diphosphate + Acetyl-CoA (R00235, EC 6.2.1.1). Catalysed by acetyl-CoA synthetase: acs (H8L67_01485).

Name of this pathway: Glycolysis / Gluconeogenesis - Lysobacter soyae
KEGG pathway lsy00010
Class: Metabolism > Carbohydrate metabolism

[Modules complete in this genome]
- Glycolysis, core module involving three-carbon compounds (M00002)
- Gluconeogenesis, oxaloacetate => fructose-6P (M00003)
